L-methionine biosynthesis via salvage pathway in Hyphomonas polymorpha PS728

Class: Amino-acid biosynthesis. Proteins placed by automatic annotation (unreviewed entries).

Sub-pathway: S-methyl-5-thio-alpha-D-ribose 1-phosphate from S-methyl-5'-thioadenosine (phosphorylase route)
Step 1 of 1: S-methyl-5'-thioadenosine phosphorylase (EC 2.4.2.28). Genes: mtnP (HPO_12168, A0A062VHM8)
  S-methyl-5'-thioadenosine + phosphate = 5-(methylsulfanyl)-alpha-D-ribose 1-phosphate + adenine [RHEA:11852]
